Organism: Desulfuromonas soudanensis. Proteins placed by automatic annotation (unreviewed entries).

Sub-pathway: L-valine from pyruvate
Step 1 of 4: acetolactate synthase (EC 2.2.1.6). Genes: ilvB (DSOUD_1340, A0A0M4D0L6), ilvN (DSOUD_1341, A0A0M4D5P0), DSOUD_2497 (A0A0M4DIY3)
  2 pyruvate + H(+) = (2S)-2-acetolactate + CO2 [RHEA:25249]
Step 3 of 4: dihydroxy-acid dehydratase (EC 4.2.1.9). Genes: ilvD (DSOUD_1339, A0A0M4DH83)
  (2R)-2,3-dihydroxy-3-methylbutanoate = 3-methyl-2-oxobutanoate + H2O [RHEA:24809]
  (2R,3R)-2,3-dihydroxy-3-methylpentanoate = (S)-3-methyl-2-oxopentanoate + H2O [RHEA:27694]
Step 4 of 4: branched-chain-amino-acid transaminase (EC 2.6.1.42). Genes: ilvE (DSOUD_3094, A0A0M3QGE1)
  L-isoleucine + 2-oxoglutarate = (S)-3-methyl-2-oxopentanoate + L-glutamate [RHEA:24801]
  L-leucine + 2-oxoglutarate = 4-methyl-2-oxopentanoate + L-glutamate [RHEA:18321]
  L-valine + 2-oxoglutarate = 3-methyl-2-oxobutanoate + L-glutamate [RHEA:24813]

Not placed at a step:
Other members. Genes: DSOUD_2220 (A0A0M4D7B1)

Pathway: L-valine biosynthesis (amino-acid biosynthesis) in Desulfuromonas soudanensis.
